Organism: Pseudocercospora fijiensis CIRAD86. Proteins placed by automatic annotation (unreviewed entries).

Sub-pathway: myo-inositol from D-glucose 6-phosphate
Step 1 of 2: inositol-3-phosphate synthase (EC 5.5.1.4). Genes: MYCFIDRAFT_54752 (N1Q9N6)
  D-glucose 6-phosphate = 1D-myo-inositol 3-phosphate [RHEA:10716]
Step 2 of 2: inositol-phosphate phosphatase (EC 3.1.3.25). Genes: MYCFIDRAFT_36290 (M3AEB3), MYCFIDRAFT_61049 (N1QBF7)
  a myo-inositol phosphate + H2O = myo-inositol + phosphate [RHEA:24056]

Pathway: myo-inositol biosynthesis (polyol metabolism) in Pseudocercospora fijiensis CIRAD86.
